Protein homeostasis > ubiquitin-proteasome system > 26S proteasome > 20S core particle > assembly > assembly factor (UMP1)
Chenopodium quinoa, MapMan bin assignment (MapMan store resource 546)

Identifier: 19.2.5.1.3.3
Parent bin: Protein homeostasis > ubiquitin-proteasome system > 26S proteasome > 20S core particle > assembly

Genes assigned to this bin (3):
- aur62042069-ra
- aur62040335-ra
- aur62044332-ra
